Methionine biosynthesis in Kineothrix MB12-C1

Genome GCF_030863805.1 (Clostridia); 7 of 10 orthologous groups present.

- ThrA, Homoserine dehydrogenase (COG0460; EC 1.1.1.3): RBB56_RS13295 (WP_306719453.1, 401 aa)
  (1) L-homoserine + NAD(+) = L-aspartate 4-semialdehyde + NADH + H(+). (2) L-homoserine + NADP(+) = L-aspartate 4-semialdehyde + NADPH + H(+)
- MetA, Homoserine O-succinyltransferase (COG1897; EC 2.3.1.46): RBB56_RS15835 (WP_306719934.1, 301 aa)
  L-homoserine + succinyl-CoA = O-succinyl-L-homoserine + CoA
- MetC, Cystathionine gamma-synthase (COG0626; EC 2.5.1.48): RBB56_RS03065 (WP_306720936.1, 388 aa), RBB56_RS10650 (WP_306718926.1, 371 aa)
  O-succinyl-L-homoserine + L-cysteine = L,L-cystathionine + succinate + H(+)
- MET17, O-acetylhomoserine sulfhydrylase (COG2873; EC 2.5.1.49): RBB56_RS03080 (WP_306720939.1, 435 aa), RBB56_RS16740 (WP_306720097.1, 427 aa)
  O-acetyl-L-homoserine + methanethiol = L-methionine + acetate + H(+)
- MetH1, Methionine synthase I (cobalamin-dependent), methyltransferase domain (COG0646; EC 2.1.1.13): RBB56_RS00835 (WP_306720491.1, 817 aa), RBB56_RS17755 (WP_306720276.1, 592 aa)
  (6S)-5-methyl-5,6,7,8-tetrahydrofolate + L-homocysteine = (6S)-5,6,7,8-tetrahydrofolate + L-methionine
- MetH2, Methionine synthase I, cobalamin-binding domain (COG1410; EC 2.1.1.13): RBB56_RS00835 (WP_306720491.1, 817 aa)
  (6S)-5-methyl-5,6,7,8-tetrahydrofolate + L-homocysteine = (6S)-5,6,7,8-tetrahydrofolate + L-methionine
- MetK, S-adenosylmethionine synthetase (COG0192; EC 2.5.1.6): RBB56_RS06760 (WP_306721617.1, 399 aa)
  L-methionine + ATP + H2O = S-adenosyl-L-methionine + phosphate + diphosphate
Not found in this genome: MET2 (COG2021), MetE (COG0620), MetK2 (COG1812)
